Isopentenyl diphosphate biosynthesis via DXP pathway in Pseudaminobacter soli (ex Li et al. 2025)

Class: Isoprenoid biosynthesis. Proteins placed by automatic annotation (unreviewed entries).

Sub-pathway: isopentenyl diphosphate from 1-deoxy-D-xylulose 5-phosphate
Step 3 of 6: 4-(cytidine 5'-diphospho)-2-C-methyl-D-erythritol kinase (EC 2.7.1.148). Genes: ispE (C7I85_10525, A0A2P7SG70)
  4-CDP-2-C-methyl-D-erythritol + ATP = 4-CDP-2-C-methyl-D-erythritol 2-phosphate + ADP + H(+) [RHEA:18437]
Step 4 of 6: 2-C-methyl-D-erythritol 2,4-cyclodiphosphate synthase (EC 4.6.1.12); 2-C-methyl-D-erythritol 4-phosphate cytidylyltransferase (EC 2.7.7.60). Genes: ispDF (C7I85_16460, A0A2P7SBU4)
  4-CDP-2-C-methyl-D-erythritol 2-phosphate = 2-C-methyl-D-erythritol 2,4-cyclic diphosphate + CMP [RHEA:23864]
  2-C-methyl-D-erythritol 4-phosphate + CTP + H(+) = 4-CDP-2-C-methyl-D-erythritol + diphosphate [RHEA:13429]
Step 5 of 6: (E)-4-hydroxy-3-methylbut-2-enyl-diphosphate synthase (flavodoxin) (EC 1.17.7.3). Genes: ispG (C7I85_08220, A0A2P7SIH1)
  (2E)-4-hydroxy-3-methylbut-2-enyl diphosphate + oxidized [flavodoxin] + H2O + 2 H(+) = 2-C-methyl-D-erythritol 2,4-cyclic diphosphate + reduced [flavodoxin] [RHEA:43604]
Step 6 of 6: 4-hydroxy-3-methylbut-2-enyl diphosphate reductase (EC 1.17.7.4). Genes: ispH (C7I85_10260, A0A2P7SG22)
  dimethylallyl diphosphate + 2 oxidized [2Fe-2S]-[ferredoxin] + H2O = (2E)-4-hydroxy-3-methylbut-2-enyl diphosphate + 2 reduced [2Fe-2S]-[ferredoxin] + 2 H(+) [RHEA:24825]
  isopentenyl diphosphate + 2 oxidized [2Fe-2S]-[ferredoxin] + H2O = (2E)-4-hydroxy-3-methylbut-2-enyl diphosphate + 2 reduced [2Fe-2S]-[ferredoxin] + 2 H(+) [RHEA:24488]
